Clusters of the STRING functional association network
Organism: Ornithorhynchus anatinus

DNA replication-dependent chromatin assembly, and Formation of Senescence-Associated Heterochromatin Foci (SAHF): TLK2, F6ZUI5_ORNAN, INSIG1, F6QCR0_ORNAN, TLK1, ASF1A, CHAF1B, F6UCV0_ORNAN, UBN1, F6YA67_ORNAN, ASF1B, CABIN1, F6TA56_ORNAN, CHAF1A, K7EG48_ORNAN
Formation of Senescence-Associated Heterochromatin Foci (SAHF): F6ZUI5_ORNAN, F6QCR0_ORNAN, ASF1A, UBN1, F6YA67_ORNAN, CABIN1
CAF-1 complex, and SREBP-SCAP-Insig complex: INSIG1, CHAF1B, F6UCV0_ORNAN, ASF1B, CHAF1A, K7EG48_ORNAN
Mixed, incl. Ubiquitin conjugating enzyme activity, and Ubiquitin activating enzyme activity: UBE2J1, UBE2D4, UBE2G1, F7D9M7_ORNAN, ZFAND4, F6YZU4_ORNAN, F6YZT2_ORNAN, F6T826_ORNAN, TRIP12, UBE2L6, UBA6, RAD23B, CNFN, UBE2D1, F7FV64_ORNAN, BIRC6, F7G4U0_ORNAN, UBE2D2, F6WZA3_ORNAN, KDM6A, UBD, F6WE25_ORNAN, UBA1, UBE2J2, UBA5, UBE2L3, UBE2W, UBL7, RAD23A, CDC34, UBE2R2, UBE2K, UBQLN1, UBE2H, PRKN, KATNAL2, NGLY1, UBE2E1, UBE2D3, F7BTM7_ORNAN, ENSOANP00000020067, ARIH1, UBE2G2, F7EUE4_ORNAN, UBE2E2, F6YR05_ORNAN, F6RJU2_ORNAN, F6XRM8_ORNAN, K7E7X3_ORNAN, K7E857_ORNAN, C1QTNF12, K7E9C9_ORNAN, K7EAH9_ORNAN, K7ECK3_ORNAN, K7EE40_ORNAN, K7EFW7_ORNAN, TRAF7, RLIM, K7EHE2_ORNAN, TEP1
Mixed, incl. Ubiquitin conjugating enzyme activity, and Ubiquitin activating enzyme activity: UBE2J1, UBE2G1, F7D9M7_ORNAN, ZFAND4, F6YZU4_ORNAN, F6YZT2_ORNAN, F6T826_ORNAN, TRIP12, UBE2L6, UBA6, RAD23B, F7FV64_ORNAN, BIRC6, F7G4U0_ORNAN, F6WZA3_ORNAN, KDM6A, UBD, F6WE25_ORNAN, UBA1, UBE2J2, UBA5, UBE2L3, UBE2W, UBL7, RAD23A, CDC34, UBE2R2, UBE2K, UBQLN1, UBE2H, PRKN, KATNAL2, NGLY1, UBE2E1, UBE2D3, F7BTM7_ORNAN, ENSOANP00000020067, ARIH1, UBE2G2, F7EUE4_ORNAN, UBE2E2, F6RJU2_ORNAN, F6XRM8_ORNAN, K7E7X3_ORNAN, K7E857_ORNAN, C1QTNF12, K7E9C9_ORNAN, K7EAH9_ORNAN, K7ECK3_ORNAN, K7EE40_ORNAN, TRAF7, TEP1
Ubiquitin activating enzyme activity, and Ubiquitin-conjugating enzyme E2, catalytic domain homologues: UBE2J1, UBE2G1, F6T826_ORNAN, TRIP12, UBE2L6, UBA6, F7G4U0_ORNAN, UBD, F6WE25_ORNAN, UBA1, UBE2J2, UBA5, UBE2L3, UBE2W, CDC34, UBE2R2, UBE2K, UBE2H, PRKN, UBE2D3, F7BTM7_ORNAN, ARIH1, UBE2G2, F7EUE4_ORNAN, C1QTNF12, K7EAH9_ORNAN, K7ECK3_ORNAN, K7EE40_ORNAN
Ubiquitin activating enzyme activity, and Ubiquitin-conjugating enzyme E2: UBE2J1, UBE2G1, F6T826_ORNAN, TRIP12, UBA6, UBD, F6WE25_ORNAN, UBA1, UBE2J2, UBA5, UBE2W, CDC34, UBE2R2, UBE2K, UBE2H, UBE2D3, F7BTM7_ORNAN, UBE2G2, F7EUE4_ORNAN, C1QTNF12, K7EAH9_ORNAN, K7ECK3_ORNAN, K7EE40_ORNAN
Mixed, incl. Ubiquitin-conjugating enzyme E2, and ThiF/MoeB/HesA family: UBE2J1, UBE2G1, TRIP12, UBA6, UBD, UBE2J2, UBA5, UBE2W, CDC34, UBE2R2, UBE2K, UBE2H, UBE2D3, F7BTM7_ORNAN, UBE2G2, F7EUE4_ORNAN, C1QTNF12, K7EE40_ORNAN
Ubiquitin-conjugating enzyme E2, and Negative regulation of histone ubiquitination: UBE2J1, UBE2G1, TRIP12, UBE2J2, UBA5, UBE2W, UBE2K, UBE2H, UBE2D3, UBE2G2, F7EUE4_ORNAN, C1QTNF12, K7EE40_ORNAN
Ubiquitin-conjugating enzyme E2, and E3 ubiquitin-protein ligase HECTD1/TRIP12-like: UBE2J1, UBE2G1, TRIP12, UBE2J2, UBE2W, UBE2K, UBE2H, UBE2G2
Endoplasmic reticulum vesicle transporter , and tRNA wobble uridine modification: F7EZ11_ORNAN, TRMU, TRIT1, F6T843_ORNAN, MTO1, ERGIC1, F7CX02_ORNAN, ERGIC2, GTPBP3, TEX261, F7G298_ORNAN
tRNA wobble uridine modification, and G-2 and S-phase expressed 1: F7EZ11_ORNAN, TRMU, MTO1, ERGIC1, GTPBP3, F7G298_ORNAN
Mixed, incl. Regulation of spontaneous neurotransmitter secretion, and Lewy body: UBE2L6, F7G4U0_ORNAN, UBE2L3, PRKN, ARIH1
Mixed, incl. Spongiotrophoblast layer development, and Heat shock chaperonin-binding motif.: F7D9M7_ORNAN, ZFAND4, F6YZU4_ORNAN, F6YZT2_ORNAN, RAD23B, F7FV64_ORNAN, BIRC6, F6WZA3_ORNAN, KDM6A, UBL7, RAD23A, UBQLN1, KATNAL2, NGLY1, ENSOANP00000020067, F6RJU2_ORNAN, F6XRM8_ORNAN, K7E7X3_ORNAN, K7E857_ORNAN, K7E9C9_ORNAN, TRAF7, TEP1
Mixed, incl. Spongiotrophoblast layer development, and Histone H3-K27 demethylation: F7D9M7_ORNAN, ZFAND4, F6YZU4_ORNAN, F6YZT2_ORNAN, F7FV64_ORNAN, BIRC6, F6WZA3_ORNAN, KDM6A, UBL7, KATNAL2, F6RJU2_ORNAN, F6XRM8_ORNAN, K7E7X3_ORNAN, K7E857_ORNAN, K7E9C9_ORNAN, TEP1
Spongiotrophoblast layer development, and Histone H3-K27 demethylation: F6YZU4_ORNAN, F6YZT2_ORNAN, F7FV64_ORNAN, BIRC6, F6WZA3_ORNAN, KDM6A, F6XRM8_ORNAN, K7E7X3_ORNAN, K7E9C9_ORNAN, TEP1
Spongiotrophoblast layer development, and Histone H3-K27 demethylation: F6YZU4_ORNAN, F6YZT2_ORNAN, F6WZA3_ORNAN, KDM6A, K7E7X3_ORNAN
Heat shock chaperonin-binding motif., and PUB domain: RAD23B, RAD23A, UBQLN1, NGLY1, ENSOANP00000020067, TRAF7
Mixed, incl. Random inactivation of X chromosome, and IKK complex recruitment mediated by RIP1: UBE2D4, UBE2D1, UBE2D2, F6YR05_ORNAN, K7EFW7_ORNAN, RLIM, K7EHE2_ORNAN
Ubiquitin conjugating enzyme complex, and Rad6-Rad18 complex: HLTF, UBE2A, F6V7X4_ORNAN, UBE2N, UBE2V2, UBE2B, SHPRH, K7E7T9_ORNAN, RAD18, K7EG25_ORNAN
Ubiquitin conjugating enzyme complex, and Rad6-Rad18 complex: HLTF, UBE2A, UBE2N, UBE2V2, RAD18
Histone H2B conserved C-terminal lysine ubiquitination, and HULC complex: WAC, RNF40, UBE2O, RNF20, UBE2U, K7EA58_ORNAN, K7EBM1_ORNAN
Mixed, incl. SUMO is proteolytically processed, and SUMO-specific endopeptidase activity: SENP6, SENP5, SAE1, RANBP2, IPO5, F6Y7Y6_ORNAN, F6PP50_ORNAN, SUMO4, SUMO1, NFATC2IP, UBA2, RANGAP1, F7C593_ORNAN, SUMO3, SENP2, LOC103170049, K7E889_ORNAN, UBE2I, K7E9W8_ORNAN, K7EA01_ORNAN, K7EEW5_ORNAN, K7EFW2_ORNAN
Mixed, incl. SUMO is proteolytically processed, and SUMO-specific endopeptidase activity: SENP6, SENP5, SAE1, RANBP2, IPO5, F6Y7Y6_ORNAN, SUMO4, SUMO1, NFATC2IP, UBA2, RANGAP1, F7C593_ORNAN, SUMO3, SENP2, LOC103170049, UBE2I, K7E9W8_ORNAN
SUMO is proteolytically processed, and Nuclear pore cytoplasmic filaments: SAE1, RANBP2, SUMO4, SUMO1, NFATC2IP, UBA2, RANGAP1, F7C593_ORNAN, SUMO3, SENP2, UBE2I, K7E9W8_ORNAN
SUMOylation of nuclear envelope proteins, and Nuclear pore cytoplasmic filaments: RANBP2, SUMO1, RANGAP1, F7C593_ORNAN, SUMO3, UBE2I
Proteasome complex: PSMD1, F7G479_ORNAN, PSMD5, PSMB4, F7F7J8_ORNAN, PSMD6, F6ZIN1_ORNAN, UCHL5, ADRM1, PSMA7, ECPAS, PSMC4, PSMA5, PSMC1, PSMB5, PSMB11, PSME4, F7FN97_ORNAN, PSMD7, PSMD14, UCHL3, PSMA1, F7C392_ORNAN, USP14, F7CPP9_ORNAN, PSMD12, POMP, PSMA2, PSMC6, F6TZT9_ORNAN, PSMA3, UBLCP1, F6SBV0_ORNAN, PSMA4, PSMB2, PSMB10, PAAF1, PSMA6, PSMB8, PSMC2, F6VTV3_ORNAN, PSMC3, F7ESK1_ORNAN, PSMD9, PSME2, K7E7R2_ORNAN, K7E897_ORNAN, MPND, PSMB7, PSMD2, K7EEG3_ORNAN, K7EG07_ORNAN, K7EG35_ORNAN, PSMB1, PSMD3, ENSOANP00000033264
Ubiquitin-dependent degradation of Cyclin D: PSMD1, PSMD5, PSMB4, F7F7J8_ORNAN, PSMD6, F6ZIN1_ORNAN, UCHL5, ADRM1, PSMA7, PSMC4, PSMA5, PSMC1, PSMB5, PSMB11, PSME4, F7FN97_ORNAN, PSMD7, PSMD14, PSMA1, F7C392_ORNAN, USP14, F7CPP9_ORNAN, PSMD12, POMP, PSMA2, PSMC6, F6TZT9_ORNAN, PSMA3, UBLCP1, F6SBV0_ORNAN, PSMA4, PSMB2, PSMB10, PSMA6, PSMB8, PSMC2, PSMC3, F7ESK1_ORNAN, PSMD9, PSME2, K7E897_ORNAN, MPND, PSMB7, PSMD2, K7EEG3_ORNAN, K7EG07_ORNAN, K7EG35_ORNAN, PSMB1, PSMD3, ENSOANP00000033264
Ubiquitin-dependent degradation of Cyclin D: PSMD1, PSMB4, F7F7J8_ORNAN, PSMD6, F6ZIN1_ORNAN, UCHL5, ADRM1, PSMA7, PSMC4, PSMA5, PSMC1, PSMB5, PSMB11, F7FN97_ORNAN, PSMD7, PSMD14, PSMA1, F7C392_ORNAN, USP14, F7CPP9_ORNAN, PSMD12, POMP, PSMA2, PSMC6, F6TZT9_ORNAN, PSMA3, UBLCP1, F6SBV0_ORNAN, PSMA4, PSMB2, PSMB10, PSMA6, PSMB8, PSMC2, PSMC3, F7ESK1_ORNAN, K7E897_ORNAN, PSMB7, PSMD2, K7EEG3_ORNAN, K7EG07_ORNAN, K7EG35_ORNAN, PSMB1, PSMD3, ENSOANP00000033264
Ubiquitin-dependent degradation of Cyclin D: PSMD1, PSMB4, PSMD6, F6ZIN1_ORNAN, UCHL5, ADRM1, PSMA7, PSMC4, PSMA5, PSMC1, PSMB5, F7FN97_ORNAN, PSMD7, PSMD14, PSMA1, F7C392_ORNAN, USP14, F7CPP9_ORNAN, PSMD12, PSMA2, PSMC6, F6TZT9_ORNAN, PSMA3, UBLCP1, PSMA4, PSMB2, PSMA6, PSMC2, PSMC3, F7ESK1_ORNAN, K7E897_ORNAN, PSMB7, PSMD2, PSMB1, PSMD3, ENSOANP00000033264
Proteasome, and Proteasome regulatory particle: PSMD1, PSMB4, PSMD6, ADRM1, PSMA7, PSMC4, PSMA5, PSMC1, PSMB5, F7FN97_ORNAN, PSMD7, PSMD14, PSMA1, F7C392_ORNAN, USP14, PSMD12, PSMA2, PSMC6, F6TZT9_ORNAN, PSMA3, PSMA4, PSMB2, PSMA6, PSMC2, PSMC3, K7E897_ORNAN, PSMB7, PSMD2, PSMB1, PSMD3, ENSOANP00000033264
Ubiquitin-dependent degradation of Cyclin D: PSMB4, PSMD6, PSMA7, PSMC4, PSMA5, PSMC1, PSMB5, F7FN97_ORNAN, PSMD14, PSMA1, F7C392_ORNAN, USP14, PSMD12, PSMA2, PSMC6, F6TZT9_ORNAN, PSMA3, PSMA4, PSMB2, PSMA6, PSMC2, K7E897_ORNAN, PSMB7, PSMB1, PSMD3, ENSOANP00000033264
Threonine protease, and 26S proteasome regulatory subunit P45-like: PSMB4, PSMD6, PSMA7, PSMC4, PSMA5, PSMC1, PSMB5, F7FN97_ORNAN, PSMD14, PSMA1, F7C392_ORNAN, USP14, PSMD12, PSMA2, PSMC6, PSMA3, PSMA4, PSMB2, PSMA6, PSMC2, PSMD3
Proteasome subunit: PSMB4, PSMA7, PSMA1, F7C392_ORNAN, PSMA2, PSMA3, PSMB2, PSMA6
Proteasome regulatory particle, lid subcomplex, and 26S proteasome regulatory subunit P45-like: PSMD6, PSMC4, PSMA5, PSMC1, F7FN97_ORNAN, PSMD14, USP14, PSMD12, PSMC2, PSMD3
Proteasome regulatory particle, lid subcomplex, and Proteasomal ATPase OB C-terminal domain: PSMC4, F7FN97_ORNAN, PSMD14, USP14, PSMD12
26S proteasome regulatory subunit P45-like, and Proteasome subunit A N-terminal signature  Add an annotation: PSMD6, PSMA5, PSMC1, PSMC2, PSMD3
Peptidase T1A, proteasome beta-subunit, and Proteasome core complex: F7F7J8_ORNAN, POMP, PSMB10, PSMB8, K7EG35_ORNAN
Katanin complex: KATNA1, F7D0J0_ORNAN, KATNB1, KIAA0556, KATNAL1
Mixed, incl. BRISC complex, and Histone H2A K63-linked ubiquitination: BABAM2, F7BUB6_ORNAN, PAXIP1, PIAS4, F6R6A9_ORNAN, SHLD2, BRCC3, TP53BP1, F6T4T2_ORNAN, ANKRD12, CMTR1, RNF8, F6PFT0_ORNAN, RNF169, F6XED2_ORNAN, RNF168, F6YY31_ORNAN, K7E9R4_ORNAN, K7EAV5_ORNAN, K7ED68_ORNAN, UIMC1, K7EFI7_ORNAN, RIF1, K7EGF1_ORNAN, K7EHS5_ORNAN
